Metabolic network rhea_DANRE of Danio rerio (Zebrafish) (Brachydanio rerio): one group of reactions.

- N-acyl-aliphatic-L-amino acid amidohydrolase: acetate + L-methionine <=> N-acetyl-L-methionine + H2O [generic compartment 1]. Genes: pter
- omega-amidase: 2-oxoglutaramate + H2O <=> 2-oxoglutarate + NH4(+) [generic compartment 1]. Genes: nit2
- omega-amidase: 2-oxosuccinamate + H2O <=> oxaloacetate + NH4(+) [generic compartment 1]. Genes: nit2
- acetylputrescine deacetylase: N-acetylputrescine + H2O <=> putrescine + acetate [generic compartment 1]. Genes: hdac10
- acetylspermidine deacetylase: spermidine + acetate <=> N(8)-acetylspermidine + H2O [generic compartment 1]. Genes: hdac10
- fatty acid amide hydrolase: (9Z)-octadecenoate + NH4(+) <=> (9Z)-octadecenamide + H2O [generic compartment 1]. Genes: faah2a or faah2b
- N-acyl-aliphatic-L-amino acid amidohydrolase: L-isoleucine + acetate <=> N-acetyl-L-isoleucine + H2O [generic compartment 1]. Genes: pter
- N-acyl-aliphatic-L-amino acid amidohydrolase: L-leucine + acetate <=> N-acetyl-L-leucine + H2O [generic compartment 1]. Genes: pter
- N-acyl-aliphatic-L-amino acid amidohydrolase: N-acetyl-L-valine + H2O <=> L-valine + acetate [generic compartment 1]. Genes: pter
- fatty acid amide hydrolase: (5Z,8Z,11Z,14Z)-eicosatetraenoate + ethanolamine <=> N-(5Z,8Z,11Z,14Z-eicosatetraenoyl)-ethanolamine + H2O [generic compartment 1]. Genes: faah2a or faah2b
- aspartoacylase: L-aspartate + a carboxylate <=> an N-acyl-L-aspartate + H2O [generic compartment 1]. Genes: aspa
- N-acyl-aliphatic-L-amino acid amidohydrolase: an L-alpha-amino acid + a carboxylate <=> an N-acyl-L-amino acid + H2O [generic compartment 1]. Genes: pm20d1.1 or pm20d1.2
- IMP + methylamine <=> H(+) + N(6)-methyl-AMP + H2O [generic compartment 1]. Genes: mapda
- ceramidase: an N-acylsphing-4-enine + H2O <=> sphing-4-enine + a fatty acid [generic compartment 1]. Genes: acer1 or asah2
- N-acyl-aromatic-L-amino acid amidohydrolase: an N-acetyl-L-cysteine-S-conjugate + H2O <=> acetate + an S-substituted L-cysteine [generic compartment 1]. Genes: acy3.1 or acy3.2
- tRNA(adenine(34)) deaminase: adenosine(34) in tRNA + H2O <=> inosine(34) in tRNA + NH4(+) [generic compartment 1]. Genes: adat2
- protein deglycase: L-arginyl-[protein] + lactate <=> N(omega)-(1-hydroxy-2-oxopropyl)-L-arginyl-[protein] + H2O [generic compartment 1]. Genes: park7
- protein deglycase: N(6)-(1-hydroxy-2-oxopropyl)-L-lysyl-[protein] + H2O <=> L-lysyl-[protein] + lactate [generic compartment 1]. Genes: park7
- protein deglycase: L-cysteinyl-[protein] + lactate <=> S-(1-hydroxy-2-oxopropyl)-L-cysteinyl-[protein] + H2O [generic compartment 1]. Genes: park7
- protein N-terminal glutamine amidohydrolase: N-terminal L-glutamyl-[protein] + NH4(+) <=> N-terminal L-glutaminyl-[protein] + H2O [generic compartment 1]. Genes: ntaq1
- acetylputrescine deacetylase: acetate + cadaverine <=> N-acetylcadaverine + H2O [generic compartment 1]. Genes: hdac10
- N-acyl-aromatic-L-amino acid amidohydrolase: an aromatic L-alpha-amino acid + a carboxylate <=> an N-acyl-L-amino acid + H2O [generic compartment 1]. Genes: acy3.1 or acy3.2 or pm20d1.1 or pm20d1.2
- protein deglycase: L-arginyl-[protein] + glycolate <=> N(omega)-(1-hydroxy-2-oxoethyl)-L-arginyl-[protein] + H2O [generic compartment 1]. Genes: park7
- protein deglycase: N(6)-(1-hydroxy-2-oxoethyl)-L-lysyl-[protein] + H2O <=> L-lysyl-[protein] + glycolate [generic compartment 1]. Genes: park7
- protein deglycase: L-cysteinyl-[protein] + glycolate <=> S-(1-hydroxy-2-oxoethyl)-L-cysteinyl-[protein] + H2O [generic compartment 1]. Genes: park7
- histone deacetylase: N(6)-acetyl-L-lysyl-[histone] + H2O <=> L-lysyl-[histone] + acetate [generic compartment 1]. Genes: hdac9b or hdac3 or hdac8
- adenosine deaminase: inosine + NH4(+) <=> adenosine + H(+) + H2O [generic compartment 1]. Genes: ada2a or ada
- hydroxyisourate hydrolase: (S)-5-hydroxyisourate + H2O <=> (S)-2-oxo-4-hydroxy-4-carboxy-5-ureidoimidazoline + H(+) [generic compartment 1]. Genes: uraha
- imidazolonepropionase: 4-imidazolone-5-propanoate + H2O <=> N-formimidoyl-L-glutamate [generic compartment 1]. Genes: amdhd1
- arylformamidase: N-formyl-L-kynurenine + H2O <=> H(+) + formate + L-kynurenine [generic compartment 1]. Genes: afmid
- beta-lactamase: a beta-lactam + H2O <=> a substituted beta-amino acid [generic compartment 1]. Genes: dclre1b
- N-acetylglucosamine-6-phosphate deacetylase: alpha-D-glucosamine 6-phosphate + acetate <=> N-acetyl-beta-D-glucosamine 6-phosphate + H2O [generic compartment 1]. Genes: amdhd2
- cytidine deaminase: uridine + NH4(+) <=> cytidine + H(+) + H2O [generic compartment 1]. Genes: cdadc1
- asparaginase: L-asparagine + H2O <=> L-aspartate + NH4(+) [generic compartment 1]. Genes: asrgl1
- allantoicase: urea + (S)-ureidoglycolate <=> allantoate + H2O [generic compartment 1]. Genes: allc
- adenosine deaminase: H(+) + 2'-deoxyadenosine + H2O <=> NH4(+) + 2'-deoxyinosine [generic compartment 1]. Genes: ada
- cytidine deaminase: H(+) + 2'-deoxycytidine + H2O <=> 2'-deoxyuridine + NH4(+) [generic compartment 1]. Genes: cdadc1

Group: Hydrolases: acting on carbon-nitrogen bonds, other than peptide bonds (EC 3.5)
